Organism: Myroides marinus. Proteins placed by automatic annotation (unreviewed entries).

Sub-pathway: lipid IV(A) from (3R)-3-hydroxytetradecanoyl-[acyl-carrier-protein] and UDP-N-acetyl-alpha-D-glucosamine
Step 2 of 6: UDP-3-O-acyl-N-acetylglucosamine deacetylase (EC 3.5.1.108); 3-hydroxyacyl-[acyl-carrier-protein] dehydratase (EC 4.2.1.59). Genes: fabZ (AV926_13610, A0A163XLE4)
  a UDP-3-O-[(3R)-3-hydroxyacyl]-N-acetyl-alpha-D-glucosamine + H2O = a UDP-3-O-[(3R)-3-hydroxyacyl]-alpha-D-glucosamine + acetate [RHEA:67816]
  a (3R)-hydroxyacyl-[ACP] = a (2E)-enoyl-[ACP] + H2O [RHEA:13097]
Step 6 of 6: tetraacyldisaccharide 4'-kinase (EC 2.7.1.130). Genes: lpxK (AV926_07305, A0A163ZQP0)
  a lipid A disaccharide + ATP = a lipid IVA + ADP + H(+) [RHEA:67840]

Pathway: lipid IV(A) biosynthesis (glycolipid biosynthesis) in Myroides marinus.
